Transport, extracellular in Pontibacillus halophilus JSM 076056 DSM 19796
Subsystem of EMBL GEMs Pontibacillus halophilus JSM 076056 DSM 19796, a genome-scale metabolic model of Pontibacillus halophilus JSM 076056 DSM 19796. It holds 43 reactions and 38 genes.
The model file names no subsystems; reactions are grouped by the subsystem or pathway that their identifiers have in BiGG, VMH, KEGG or MetaCyc, so a group may be only a fragment of its pathway.

- Acetoacetate [extracellular space] + H+ [extracellular space] ⇌ Acetoacetate [cytosol] + H+ [cytosol]. Acetoacetate transport via proton symport, encoded by WP_026799714.1.
- Acetaldehyde [extracellular space] ⇌ Acetaldehyde [cytosol]. Acetaldehyde reversible transport, spontaneous (no gene).
- L-Alanine [extracellular space] + H+ [extracellular space] ⇌ L-Alanine [cytosol] + H+ [cytosol]. L alanine reversible transport via proton symport, encoded by WP_026799119.1 or WP_026800068.1 or WP_026800082.1.
- L-Alanine [extracellular space] + Sodium [extracellular space] → L-Alanine [cytosol] + Sodium [cytosol]. Alanine-Sodium symporter, encoded by WP_026800068.1.
- Butyrate (n-C4:0) [extracellular space] + H+ [extracellular space] ⇌ Butyrate (n-C4:0) [cytosol] + H+ [cytosol]. Butyrate transport via proton symport, reversible, encoded by WP_026799714.1.
- Benzoate [extracellular space] ⇌ Benzoate [cytosol]. Benzoate transport (diffusion), spontaneous (no gene).
- 1,5-Diaminopentane [cytosol] + H+ [extracellular space] + L-Lysine [extracellular space] → H+ [cytosol] + L-Lysine [cytosol] + 1,5-Diaminopentane [extracellular space]. Lysine/Cadaverine antiporter, no gene assigned.
- Choline [extracellular space] + H+ [extracellular space] ⇌ Choline [cytosol] + H+ [cytosol]. Choline transport via proton symport, encoded by WP_026800629.1.
- CO2 [extracellular space] ⇌ CO2 [cytosol]. CO2 transporter via diffusion, spontaneous (no gene).
- Cytidine [extracellular space] + Sodium [extracellular space] → Cytidine [cytosol] + Sodium [cytosol]. Cytidine transport in via sodium symport, encoded by WP_026801158.1.
- Deoxyadenosine [extracellular space] + H+ [extracellular space] → Deoxyadenosine [cytosol] + H+ [cytosol]. Deoxyadenosine transport in via proton symport, encoded by WP_026801158.1 or WP_081658199.1.
- Deoxycytidine [extracellular space] + H+ [extracellular space] → Deoxycytidine [cytosol] + H+ [cytosol]. Deoxycytidine transport in via proton symport, encoded by WP_026799457.1 or WP_026801158.1 or WP_081658199.1.
- H+ [extracellular space] + D-Lactate [extracellular space] ⇌ H+ [cytosol] + D-Lactate [cytosol]. D lactate transport via proton symport, encoded by WP_026800826.1 or WP_026801825.1.
- ATP [cytosol] + H2O [cytosol] + Deoxyribose [extracellular space] → ADP [cytosol] + H+ [cytosol] + Phosphate [cytosol] + Deoxyribose [cytosol]. Deoxyribose transport via ABC system, encoded by WP_026801201.1 and WP_026801202.1 and WP_026801203.1 and WP_026801204.1.
- Deoxyuridine [extracellular space] + H+ [extracellular space] → Deoxyuridine [cytosol] + H+ [cytosol]. Deoxyuridine transport in via proton symport, encoded by WP_026801158.1 or WP_081658199.1.
- Ethanolamine [extracellular space] ⇌ Ethanolamine [cytosol]. Ethanolamine transport via diffusion  extracellular, no gene assigned.
- Glycolate [extracellular space] + H+ [extracellular space] ⇌ Glycolate [cytosol] + H+ [cytosol]. Glycolate transport via proton symport, reversible, encoded by WP_026799172.1 or WP_026801825.1.
- Glycerol [cytosol] ⇌ Glycerol [extracellular space]. Glycerol transport via channel, encoded by WP_026799993.1.
- Glycine [extracellular space] + H+ [extracellular space] ⇌ Glycine [cytosol] + H+ [cytosol]. Glycine reversible transport via proton symport, encoded by WP_026800068.1 or WP_026800082.1.
- Reduced glutathione [extracellular space] → Reduced glutathione [cytosol]. Glutathione transport, no gene assigned.
- Guanine [extracellular space] + H+ [extracellular space] → Guanine [cytosol] + H+ [cytosol]. Guanine reversible transport via proton symport, encoded by WP_026799717.1 or WP_026801758.1.
- H2O [extracellular space] ⇌ H2O [cytosol]. H2O transport via diffusion, spontaneous (no gene).
- Hydrogen sulfide [extracellular space] ⇌ Hydrogen sulfide [cytosol]. H2St, spontaneous (no gene).
- H+ [extracellular space] + Hypoxanthine [extracellular space] → H+ [cytosol] + Hypoxanthine [cytosol]. Hypoxanthine reversible transport via proton symport, encoded by WP_026799717.1 or WP_026801758.1.
- H+ [extracellular space] + Potassium [extracellular space] → H+ [cytosol] + Potassium [cytosol]. Potassium reversible transport  via proton symport, encoded by WP_026800720.1 or (WP_026800676.1 and WP_026800720.1).
- H+ [extracellular space] + Lactose [extracellular space] ⇌ H+ [cytosol] + Lactose [cytosol]. Lactose transport via proton symport, no gene assigned.
- H+ [extracellular space] + L-Lactate [extracellular space] ⇌ H+ [cytosol] + L-Lactate [cytosol]. L lactate reversible transport via proton symport, encoded by WP_026799172.1 or WP_026801825.1.
- Sodium [cytosol] + H+ [extracellular space] → H+ [cytosol] + Sodium [extracellular space]. Sodium proton antiporter  HNA is 11, encoded by WP_026798898.1 or WP_026799876.1 or WP_026800080.1 or WP_026800634.1 or WP_026802124.1 or WP_026802125.1 or WP_026802126.1 or WP_026802127.1 or WP_026802128.1 or WP_036769224.1 or WP_051240037.1.
- 2 Sodium [cytosol] + 3 H+ [extracellular space] → 3 H+ [cytosol] + 2 Sodium [extracellular space]. Sodium proton antiporter (H:NA is 1.5), encoded by WP_026800055.1.
- Ammonium [extracellular space] ⇌ Ammonium [cytosol]. Ammonia reversible transport, encoded by WP_036768935.1 (can also be spontaneous).
- Nitric oxide [extracellular space] ⇌ Nitric oxide [cytosol]. NO transport (diffusion), no gene assigned.
- O2 [extracellular space] ⇌ O2 [cytosol]. O2 transport  diffusion, spontaneous (no gene).
- H+ [extracellular space] + Phosphate [extracellular space] ⇌ H+ [cytosol] + Phosphate [cytosol]. Phosphate reversible transport via symport, encoded by WP_081658208.1.
- Sodium [extracellular space] + (R)-Pantothenate [extracellular space] ⇌ Sodium [cytosol] + (R)-Pantothenate [cytosol]. Pantothenate sodium symporter, encoded by WP_026799404.1.
- H+ [extracellular space] + L-Proline [extracellular space] ⇌ H+ [cytosol] + L-Proline [cytosol]. L proline reversible transport via proton symport, encoded by WP_026801566.1.
- Sodium [extracellular space] + L-Proline [extracellular space] → Sodium [cytosol] + L-Proline [cytosol]. Na+/Proline-L symporter, encoded by WP_026801566.1.
- Spermidine [cytosol] + H+ [extracellular space] → H+ [cytosol] + Spermidine [extracellular space]. Spermidine transport out via proton antiport, encoded by WP_081658144.1.
- H+ [extracellular space] + Succinate [extracellular space] ⇌ H+ [cytosol] + Succinate [cytosol]. Succinate transport via proton symport, encoded by WP_026800594.1.
- Sodium [extracellular space] + Thymidine [extracellular space] → Sodium [cytosol] + Thymidine [cytosol]. Thymidine transport in via sodium symport, encoded by WP_026801158.1.
- H+ [extracellular space] + Thiamin [extracellular space] → H+ [cytosol] + Thiamin [cytosol]. Thiamine transport in via proton symport, no gene assigned.
- Urea [extracellular space] ⇌ Urea [cytosol]. Urea transport via facilitate diffusion, no gene assigned.
- H+ [extracellular space] + Uridine [extracellular space] → H+ [cytosol] + Uridine [cytosol]. Uridine transport in via proton symport, encoded by WP_026799457.1 or WP_026801158.1 or WP_081658199.1.
- Sodium [extracellular space] + Uridine [extracellular space] → Sodium [cytosol] + Uridine [cytosol]. Uridine transport in via sodium symport, encoded by WP_026801158.1.